Pyruvate metabolism - Corynebacterium comes
KEGG pathway ccoe00620
Organism: Corynebacterium comes (Prokaryotes > Bacteria > Actinomycetota > Corynebacterium)
Derived from the reference map by orthology, which does not show that the pathway is active here.
Class: Metabolism > Carbohydrate metabolism

Pyruvate oxidation, pyruvate => acetyl-CoA (module M00307, complete in this genome):
1. Pyruvate + Thiamin diphosphate => 2-(alpha-Hydroxyethyl)thiamine diphosphate. Pyruvate + Thiamin diphosphate <=> 2-(alpha-Hydroxyethyl)thiamine diphosphate + CO2 (R00014, EC 1.2.4.1). Catalysed by pyruvate dehydrogenase E1 component: aceE (CETAM_09300).
2. 2-(alpha-Hydroxyethyl)thiamine diphosphate + Enzyme N6-(lipoyl)lysine <=> [Dihydrolipoyllysine-residue acetyltransferase] S-acetyldihydrolipoyllysine + Thiamin diphosphate (R03270, EC 1.2.4.1). Catalysed by pyruvate dehydrogenase E1 component: aceE.
3. [Dihydrolipoyllysine-residue acetyltransferase] S-acetyldihydrolipoyllysine <=> Acetyl-CoA + Enzyme N6-(dihydrolipoyl)lysine. Acetyl-CoA + Enzyme N6-(dihydrolipoyl)lysine <=> CoA + [Dihydrolipoyllysine-residue acetyltransferase] S-acetyldihydrolipoyllysine (R02569, EC 2.3.1.12). Catalysed by pyruvate dehydrogenase E2 component (dihydrolipoyllysine-residue acetyltransferase): aceF (CETAM_08950).
Alternative to steps 1-3: Pyruvate => Acetyl-CoA. Pyruvate + CoA + NAD+ <=> Acetyl-CoA + CO2 + NADH + H+ (R00209, EC 1.2.1.104). Catalysed by pyruvate dehydrogenase E1 component: aceE; dihydrolipoyl dehydrogenase: lpd (CETAM_01735); pyruvate dehydrogenase E2 component (dihydrolipoyllysine-residue acetyltransferase): aceF.
4. Enzyme N6-(dihydrolipoyl)lysine <=> Enzyme N6-(lipoyl)lysine. Enzyme N6-(dihydrolipoyl)lysine + NAD+ <=> Enzyme N6-(lipoyl)lysine + NADH + H+ (R07618, EC 1.8.1.4). Catalysed by dihydrolipoyl dehydrogenase: lpd.

Phosphate acetyltransferase-acetate kinase pathway, acetyl-CoA => acetate (module M00579, complete in this genome):
1. Acetyl-CoA <=> Acetyl phosphate. Acetyl-CoA + Orthophosphate <=> CoA + Acetyl phosphate (R00230, EC 2.3.1.8). Catalysed by phosphate acetyltransferase: pta (CETAM_11885).
2. Acetyl phosphate <=> Acetate. ATP + Acetate <=> ADP + Acetyl phosphate (R00315, EC 2.7.2.1). Catalysed by acetate kinase: ackA (CETAM_11880).

CAM (Crassulacean acid metabolism), dark (module M00168, complete in this genome):
1. Phosphoenolpyruvate + CO2 => Oxaloacetate. Orthophosphate + Oxaloacetate <=> H2O + Phosphoenolpyruvate + CO2 (R00345, EC 4.1.1.31). Catalysed by phosphoenolpyruvate carboxylase: ppc (CETAM_07010).
2. Oxaloacetate <=> (S)-Malate. (S)-Malate + NAD+ <=> Oxaloacetate + NADH + H+ (R00342, EC 1.1.1.37). Catalysed by malate dehydrogenase: mdh (CETAM_10175).

Further reactions:
Pyruvate <=> Phosphoenolpyruvate. ATP + Pyruvate + H2O <=> AMP + Phosphoenolpyruvate + Orthophosphate (R00199, EC 2.7.9.2). Catalysed by pyruvate, water dikinase: ppsA1 (CETAM_05130), ppsA2 (CETAM_10260), cmdD (CETAM_10265).
Phosphoenolpyruvate => Pyruvate. ATP + Pyruvate <=> ADP + Phosphoenolpyruvate (R00200, EC 2.7.1.40). Catalysed by pyruvate kinase: pyk1 (CETAM_08470), pyk2 (CETAM_12565).
Acetyl phosphate => Acetate. Acetyl phosphate + H2O <=> Acetate + Orthophosphate (R00317, EC 3.6.1.7). Catalysed by acylphosphatase: acyP (CETAM_08415).
Acetyl-CoA + Formate <=> Pyruvate. Acetyl-CoA + Formate <=> CoA + Pyruvate (R00212, EC 2.3.1.54). Catalysed by formate C-acetyltransferase: pflB2 (CETAM_06540).
Acetyl-CoA => Acetoacetyl-CoA. 2 Acetyl-CoA <=> CoA + Acetoacetyl-CoA (R00238, EC 2.3.1.9). Catalysed by acetyl-CoA C-acetyltransferase: CETAM_01600, thlA (CETAM_10215), CETAM_10670.
Acetyl-CoA => (S)-Malate. (S)-Malate + CoA <=> Acetyl-CoA + H2O + Glyoxylate (R00472, EC 2.3.3.9). Catalysed by malate synthase: glcB (CETAM_04000).
(S)-Malate <=> Pyruvate. (S)-Malate + NAD+ <=> Pyruvate + CO2 + NADH + H+ (R00214, EC 1.1.1.38). Catalysed by malate dehydrogenase (oxaloacetate-decarboxylating): CETAM_03600.
Pyruvate => Oxaloacetate. ATP + Pyruvate + HCO3- <=> ADP + Orthophosphate + Oxaloacetate (R00344, EC 6.4.1.1). Catalysed by pyruvate carboxylase: cfiB (CETAM_02985).
Acetate <=> Acetyl-CoA. Succinyl-CoA + Acetate <=> Acetyl-CoA + Succinate (R10343, EC 2.8.3.18). Catalysed by succinyl-CoA:acetate CoA-transferase: cat1 (CETAM_11170).
Acetyl-CoA => Malonyl-CoA. ATP + Acetyl-CoA + HCO3- <=> ADP + Orthophosphate + Malonyl-CoA (R00742, EC 6.4.1.2). Catalysed by acetyl-CoA/propionyl-CoA/long-chain acyl-CoA carboxylase, biotin carboxylase, biotin carboxyl carrier protein: accC (CETAM_02995).
Acetyl-CoA => alpha-Isopropylmalate. alpha-Isopropylmalate + CoA <=> Acetyl-CoA + 3-Methyl-2-oxobutanoic acid + H2O (R01213, EC 2.3.3.13). Catalysed by 2-isopropylmalate synthase: leuA (CETAM_01335).
Phosphoenolpyruvate => Pyruvate. Nucleoside triphosphate + Pyruvate <=> NDP + Phosphoenolpyruvate (R02320, EC 2.7.1.40). Catalysed by pyruvate kinase: pyk1, pyk2.
Oxaloacetate <=> Phosphoenolpyruvate. GTP + Oxaloacetate <=> GDP + Phosphoenolpyruvate + CO2 (R00431, EC 4.1.1.32). Catalysed by phosphoenolpyruvate carboxykinase (GTP): pckG (CETAM_12310).
Oxaloacetate <=> Phosphoenolpyruvate. ITP + Oxaloacetate <=> IDP + Phosphoenolpyruvate + CO2 (R00726, EC 4.1.1.32). Catalysed by phosphoenolpyruvate carboxykinase (GTP): pckG.
(S)-Malate <=> Fumarate. (S)-Malate <=> Fumarate + H2O (R01082, EC 4.2.1.2). Catalysed by fumarate hydratase, class II: fumC (CETAM_04355).
(S)-Malate <=> Oxaloacetate. (S)-Malate + FAD <=> Oxaloacetate + FADH2 (R01257, EC 1.1.5.4). Catalysed by malate dehydrogenase (quinone): mqo (CETAM_08150).
Ethanol <=> Acetaldehyde. Ethanol + NADP+ <=> Acetaldehyde + NADPH + H+ (R00746, EC 1.1.1.2). Catalysed by alcohol dehydrogenase (NADP+): adhC2 (CETAM_01005).
Acetaldehyde <=> Acetate. Acetaldehyde + NAD+ + H2O <=> Acetate + NADH + H+ (R00710, EC 1.2.1.3). Catalysed by aldehyde dehydrogenase (NAD+): gabD1 (CETAM_00360), geoB (CETAM_10290).
Acetaldehyde <=> Acetate. Acetaldehyde + NADP+ + H2O <=> Acetate + NADPH + H+ (R00711, EC 1.2.1.-). Catalysed by aldehyde dehydrogenase: thcA (CETAM_12105).
Ethanol <=> Acetaldehyde. Ethanol + NAD+ <=> Acetaldehyde + NADH + H+ (R00754, EC 1.1.1.1). Catalysed by alcohol dehydrogenase, propanol-preferring: adhT (CETAM_00740), adh1 (CETAM_04615), adh3 (CETAM_10420), adh4 (CETAM_13040).
(R)-S-Lactoylglutathione => (R)-Lactate. (R)-S-Lactoylglutathione + H2O <=> Glutathione + (R)-Lactate (R01736, EC 3.1.2.6). Catalysed by hydroxyacylglutathione hydrolase: CETAM_07350.

Compounds on the reference map, across all species:
Pyruvate; Acetyl-CoA; Acetate; Oxaloacetate; Succinate; Formate; Thiamin diphosphate; Phosphoenolpyruvate; Malonyl-CoA; Acetaldehyde; Fumarate; (S)-Malate; (S)-Lactate; Acetyl phosphate; (R)-Lactate; Acetoacetyl-CoA; (S)-Lactaldehyde; Ethanol; Methylglyoxal; (R)-Lactaldehyde; (R)-2-Hydroxybutane-1,2,4-tricarboxylate; (R)-2-Ethylmalate; alpha-Isopropylmalate; Acetylenedicarboxylate; (R)-S-Lactoylglutathione; 2-Hydroxyethylenedicarboxylate; 2-(alpha-Hydroxyethyl)thiamine diphosphate; Acetyl adenylate; 2-Propylmalate; Enzyme N6-(lipoyl)lysine; Enzyme N6-(dihydrolipoyl)lysine; [Dihydrolipoyllysine-residue acetyltransferase] S-acetyldihydrolipoyllysine

Modules complete in this genome:
Phosphate acetyltransferase-acetate kinase pathway, acetyl-CoA => acetate (M00579)
CAM (Crassulacean acid metabolism), dark (M00168)
Pyruvate oxidation, pyruvate => acetyl-CoA (M00307)

Related pathways:
Glycolysis / Gluconeogenesis; Citrate cycle (TCA cycle); Fatty acid biosynthesis; Alanine, aspartate and glutamate metabolism; Glycine, serine and threonine metabolism; Valine, leucine and isoleucine biosynthesis; Lysine biosynthesis; Glyoxylate and dicarboxylate metabolism; Propanoate metabolism; Butanoate metabolism; Nicotinate and nicotinamide metabolism
